Lipoprotein biosynthesis (signal peptide cleavage) in Tranquillimonas alkanivorans

Class: Protein modification. Proteins placed by automatic annotation (unreviewed entries).

Other members. Genes: lspA (SAMN04488047_105185, A0A1I5PNI0), lspA (SAMN04488047_11459, A0A1I5TPL2), lspA (SAMN04488047_1622, A0A1I5WX61)
